Organism: Polymorphum gilvum SL003B-26A1. Proteins placed by automatic annotation (unreviewed entries).

Sub-pathway: (S)-malate from isocitrate
Step 2 of 2: malate synthase (EC 2.3.3.9). Genes: glcB (SL003B_3006, F2IW44)
  glyoxylate + acetyl-CoA + H2O = (S)-malate + CoA + H(+) [RHEA:18181]

Pathway: glyoxylate cycle (carbohydrate metabolism) in Polymorphum gilvum SL003B-26A1.
